MapMan bin: Cell wall organisation > callose > callose synthase
Species: Oryza alta
Database: MapMan bin assignment (PLAZA 5.0)
Identifier: 21.7.1
Parent bin: Cell wall organisation > callose

Genes assigned to this bin (24):
GWHGAZTO000180, GWHGAZTO000286, GWHGAZTO003222, GWHGAZTO003224, GWHGAZTO004338, GWHGAZTO005098, GWHGAZTO017429, GWHGAZTO021591, GWHGAZTO021592, GWHGAZTO021819, GWHGAZTO021921, GWHGAZTO035502, GWHGAZTO036620, GWHGAZTO037219, GWHGAZTO055596, GWHGAZTO055599, GWHGAZTO056672, GWHGAZTO057429, GWHGAZTO069145, GWHGAZTO073206, GWHGAZTO073275, GWHGAZTO085519, GWHGAZTO086068, GWHGAZTO089337
